Pathway: Pyruvate metabolism - Bacillus zhangzhouensis
KEGG pathway bzh00620
Organism: Bacillus zhangzhouensis (Prokaryotes > Bacteria > Bacilli > Bacillus)
Derived from the reference map by orthology, which does not show that the pathway is active here.
Class: Metabolism > Carbohydrate metabolism

[Pyruvate oxidation, pyruvate => acetyl-CoA (module M00307, complete in this genome)]
1. Pyruvate + Thiamin diphosphate => 2-(alpha-Hydroxyethyl)thiamine diphosphate. Pyruvate + Thiamin diphosphate <=> 2-(alpha-Hydroxyethyl)thiamine diphosphate + CO2 (R00014, EC 1.2.4.1). Catalysed by pyruvate dehydrogenase E1 component subunit alpha: pdhA (NF868_06290); pyruvate dehydrogenase E1 component subunit beta: pdhB (NF868_06295).
2. 2-(alpha-Hydroxyethyl)thiamine diphosphate + Enzyme N6-(lipoyl)lysine <=> [Dihydrolipoyllysine-residue acetyltransferase] S-acetyldihydrolipoyllysine + Thiamin diphosphate (R03270, EC 1.2.4.1). Catalysed by pyruvate dehydrogenase E1 component subunit alpha: pdhA; pyruvate dehydrogenase E1 component subunit beta: pdhB.
3. [Dihydrolipoyllysine-residue acetyltransferase] S-acetyldihydrolipoyllysine <=> Acetyl-CoA + Enzyme N6-(dihydrolipoyl)lysine. Acetyl-CoA + Enzyme N6-(dihydrolipoyl)lysine <=> CoA + [Dihydrolipoyllysine-residue acetyltransferase] S-acetyldihydrolipoyllysine (R02569, EC 2.3.1.12). Catalysed by pyruvate dehydrogenase E2 component (dihydrolipoyllysine-residue acetyltransferase): NF868_02300, NF868_05460, NF868_06300.
  Alternative to steps 1-3: Pyruvate => Acetyl-CoA. Pyruvate + CoA + NAD+ <=> Acetyl-CoA + CO2 + NADH + H+ (R00209, EC 1.2.1.104). Catalysed by pyruvate dehydrogenase E1 component subunit alpha: pdhA; pyruvate dehydrogenase E1 component subunit beta: pdhB; dihydrolipoyl dehydrogenase: lpdA (NF868_09740), lpdA (NF868_02305), lpdA (NF868_05465), lpdA (NF868_06305); pyruvate dehydrogenase E2 component (dihydrolipoyllysine-residue acetyltransferase): NF868_02300, NF868_05460, NF868_06300.
4. Enzyme N6-(dihydrolipoyl)lysine <=> Enzyme N6-(lipoyl)lysine. Enzyme N6-(dihydrolipoyl)lysine + NAD+ <=> Enzyme N6-(lipoyl)lysine + NADH + H+ (R07618, EC 1.8.1.4). Catalysed by dihydrolipoyl dehydrogenase: lpdA.

[Phosphate acetyltransferase-acetate kinase pathway, acetyl-CoA => acetate (module M00579, complete in this genome)]
1. Acetyl-CoA <=> Acetyl phosphate. Acetyl-CoA + Orthophosphate <=> CoA + Acetyl phosphate (R00230, EC 2.3.1.8). Catalysed by phosphate acetyltransferase: pta (NF868_15765).
2. Acetyl phosphate <=> Acetate. ATP + Acetate <=> ADP + Acetyl phosphate (R00315, EC 2.7.2.1). Catalysed by acetate kinase: NF868_12080.

[Further reactions]
  Oxaloacetate <=> (S)-Malate. (S)-Malate + NAD+ <=> Oxaloacetate + NADH + H+ (R00342, EC 1.1.1.37). Catalysed by malate dehydrogenase: mdh (NF868_11955).
  Phosphoenolpyruvate => Pyruvate. ATP + Pyruvate <=> ADP + Phosphoenolpyruvate (R00200, EC 2.7.1.40). Catalysed by pyruvate kinase: pyk (NF868_11985).
  Pyruvate => Acetyl phosphate. Pyruvate + Orthophosphate + Oxygen <=> Acetyl phosphate + Hydrogen peroxide + CO2 (R00207, EC 1.2.3.3). Catalysed by pyruvate oxidase: NF868_02075.
  Acetyl phosphate => Acetate. Acetyl phosphate + H2O <=> Acetate + Orthophosphate (R00317, EC 3.6.1.7). Catalysed by acylphosphatase: NF868_03225.
  Acetate <=> Acetyl adenylate. ATP + Acetate <=> Diphosphate + Acetyl adenylate (R00316, EC 6.2.1.1). Catalysed by acetyl-CoA synthetase: NF868_12195, acsA (NF868_12285).
  Acetyl adenylate <=> Acetyl-CoA. Acetyl adenylate + CoA <=> AMP + Acetyl-CoA (R00236, EC 6.2.1.1). Catalysed by acetyl-CoA synthetase: NF868_12195, acsA.
  Acetyl-CoA => Acetoacetyl-CoA. 2 Acetyl-CoA <=> CoA + Acetoacetyl-CoA (R00238, EC 2.3.1.9). Catalysed by acetyl-CoA C-acetyltransferase: NF868_10695.
  (S)-Malate <=> Pyruvate. (S)-Malate + NAD+ <=> Pyruvate + CO2 + NADH + H+ (R00214, EC 1.1.1.38). Catalysed by malate dehydrogenase (oxaloacetate-decarboxylating): NF868_12005, NF868_12375, NF868_15575.
  Pyruvate => Oxaloacetate. ATP + Pyruvate + HCO3- <=> ADP + Orthophosphate + Oxaloacetate (R00344, EC 6.4.1.1). Catalysed by pyruvate carboxylase: pyc (NF868_06410).
  Acetyl-CoA => Malonyl-CoA. ATP + Acetyl-CoA + HCO3- <=> ADP + Orthophosphate + Malonyl-CoA (R00742, EC 6.4.1.2). Catalysed by acetyl-CoA carboxylase, biotin carboxylase subunit: accC (NF868_09840); acetyl-CoA carboxylase carboxyl transferase subunit alpha: accA (NF868_11995); acetyl-CoA carboxylase carboxyl transferase subunit beta: accD (NF868_12000); acetyl-CoA carboxylase biotin carboxyl carrier protein: accB (NF868_09845).
  Acetyl-CoA => alpha-Isopropylmalate. alpha-Isopropylmalate + CoA <=> Acetyl-CoA + 3-Methyl-2-oxobutanoic acid + H2O (R01213, EC 2.3.3.13). Catalysed by 2-isopropylmalate synthase: NF868_11165.
  Oxaloacetate <=> Phosphoenolpyruvate. ATP + Oxaloacetate <=> ADP + Phosphoenolpyruvate + CO2 (R00341, EC 4.1.1.49). Catalysed by phosphoenolpyruvate carboxykinase (ATP): pckA (NF868_12605).
  Phosphoenolpyruvate => Pyruvate. Nucleoside triphosphate + Pyruvate <=> NDP + Phosphoenolpyruvate (R02320, EC 2.7.1.40). Catalysed by pyruvate kinase: pyk.
  (S)-Malate <=> Fumarate. (S)-Malate <=> Fumarate + H2O (R01082, EC 4.2.1.2). Catalysed by fumarate hydratase, class II: fumC (NF868_13940).
  (S)-Lactate <=> Pyruvate. (S)-Lactate + NAD+ <=> Pyruvate + NADH + H+ (R00703, EC 1.1.1.27). Catalysed by L-lactate dehydrogenase: NF868_01555.
  Ethanol <=> Acetaldehyde. Ethanol + NADP+ <=> Acetaldehyde + NADPH + H+ (R00746, EC 1.1.1.2). Catalysed by alcohol dehydrogenase (NADP+): NF868_02405.
  Acetaldehyde <=> Acetate. Acetaldehyde + NAD+ + H2O <=> Acetate + NADH + H+ (R00710, EC 1.2.1.3). Catalysed by aldehyde dehydrogenase (NAD+): NF868_15910, NF868_08340.
  Ethanol <=> Acetaldehyde. Ethanol + NAD+ <=> Acetaldehyde + NADH + H+ (R00754, EC 1.1.1.1). Catalysed by S-(hydroxymethyl)glutathione dehydrogenase / alcohol dehydrogenase: NF868_01380.
  (R)-S-Lactoylglutathione => (R)-Lactate. (R)-S-Lactoylglutathione + H2O <=> Glutathione + (R)-Lactate (R01736, EC 3.1.2.6). Catalysed by hydroxyacylglutathione hydrolase: NF868_10055.
  Methylglyoxal <=> (S)-Lactaldehyde. (S)-Lactaldehyde + NADP+ <=> Methylglyoxal + NADPH + H+ (R02260, EC 1.1.1.283). Catalysed by methylglyoxal/glyoxal reductase: NF868_14085, NF868_01270.
  (R)-S-Lactoylglutathione <=> Methylglyoxal. (R)-S-Lactoylglutathione <=> Glutathione + Methylglyoxal (R02530, EC 4.4.1.5). Catalysed by lactoylglutathione lyase: NF868_16090.

[Other genes on the map]
  NF868_14515: D-glycerate dehydrogenase [K00090; EC 1.1.1.79, 1.1.1.81, 1.1.1.215]

[Compounds on the reference map, across all species]
Pyruvate; Acetyl-CoA; Acetate; Oxaloacetate; Succinate; Formate; Thiamin diphosphate; Phosphoenolpyruvate; Malonyl-CoA; Acetaldehyde; Fumarate; (S)-Malate; (S)-Lactate; Acetyl phosphate; (R)-Lactate; Acetoacetyl-CoA; (S)-Lactaldehyde; Ethanol; Methylglyoxal; (R)-Lactaldehyde; (R)-2-Hydroxybutane-1,2,4-tricarboxylate; (R)-2-Ethylmalate; alpha-Isopropylmalate; Acetylenedicarboxylate; (R)-S-Lactoylglutathione; 2-Hydroxyethylenedicarboxylate; 2-(alpha-Hydroxyethyl)thiamine diphosphate; Acetyl adenylate; 2-Propylmalate; Enzyme N6-(lipoyl)lysine; Enzyme N6-(dihydrolipoyl)lysine; [Dihydrolipoyllysine-residue acetyltransferase] S-acetyldihydrolipoyllysine

[Modules complete in this genome]
  Phosphate acetyltransferase-acetate kinase pathway, acetyl-CoA => acetate (M00579)
  Pyruvate oxidation, pyruvate => acetyl-CoA (M00307)

[Related pathways]
  Glycolysis / Gluconeogenesis; Citrate cycle (TCA cycle); Fatty acid biosynthesis; Alanine, aspartate and glutamate metabolism; Glycine, serine and threonine metabolism; Valine, leucine and isoleucine biosynthesis; Lysine biosynthesis; Glyoxylate and dicarboxylate metabolism; Propanoate metabolism; Butanoate metabolism; Nicotinate and nicotinamide metabolism
